# Lipid metabolism > glycerolipid biosynthesis > phosphatidylserine

Organism: Oryza alta
Source: MapMan bin assignment (PLAZA 5.0)

Lipid metabolism > glycerolipid biosynthesis > phosphatidylserine > base-exchange pathway (7):
GWHGAZTO056762, GWHGAZTO036076, GWHGAZTO053032, GWHGAZTO085023, GWHGAZTO053031, GWHGAZTO004426, GWHGAZTO041500

Identifier: 5.2.6
Parent bin: Lipid metabolism > glycerolipid biosynthesis
Child terms with annotated genes: Lipid metabolism > glycerolipid biosynthesis > phosphatidylserine > base-exchange pathway (7)
